A KEGG organism pathway
Organism: Anoxybacillus dikiliensis (Prokaryotes > Bacteria > Bacilli > Anoxybacillus)
The steps and any description are KEGG's general ones. This genome's genes are matched to them by orthology.
Only part of this genome's gene assignments is listed here.

Reactions:
- Succinate <=> Fumarate. Quinone + Succinate <=> Hydroquinone + Fumarate (R02164, EC 1.3.5.1). Catalysed by succinate dehydrogenase iron-sulfur subunit: sdhB (ACPF7I_10975).
- Pyruvate => Acetyl-CoA. Acetyl-CoA + Formate <=> CoA + Pyruvate (R00212, EC 2.3.1.54). Catalysed by formate C-acetyltransferase: pflB (ACPF7I_14225).
- Pyruvate => (S)-2-Acetolactate. (S)-2-Acetolactate + CO2 <=> 2 Pyruvate (R00226, EC 2.2.1.6). Catalysed by acetolactate synthase I/III small subunit: ilvN (ACPF7I_10900).
- Butanal => Butanoyl-CoA. Butanal + CoA + NAD+ <=> Butanoyl-CoA + NADH + H+ (R01172, EC 1.2.1.10). Catalysed by acetaldehyde dehydrogenase / alcohol dehydrogenase: adhE (ACPF7I_14320).
- Butanoic acid <=> Butanoylphosphate. ATP + Butanoic acid <=> ADP + Butanoylphosphate (R01688, EC 2.7.2.7). Catalysed by butyrate kinase: buk (ACPF7I_09435).

Name of this pathway: Butanoate metabolism - Anoxybacillus dikiliensis
KEGG pathway anox00650
Class: Metabolism > Carbohydrate metabolism
